# Thiamine metabolism - Pulveribacter suum
KEGG pathway melm00730
Organism: Pulveribacter suum (Prokaryotes > Bacteria > Betaproteobacteria > Pulveribacter)
Genes are placed on KEGG's reference pathway by orthology. The organism may not use every step.
Class: Metabolism > Metabolism of cofactors and vitamins

Thiamine biosynthesis, prokaryotes, AIR (+ DXP/glycine) => TMP/TPP (module M00895, partly present)
1) Sulfur-carrier protein => Adenylyl-[sulfur-carrier protein]. Reaction R07459. No gene is listed for this step.
2) Adenylyl-[sulfur-carrier protein] => Thiocarboxy-[sulfur-carrier protein]. Reaction R07461. No gene is listed for this step.
3) New starting compound: Glycine => Iminoglycine. Glycine + Oxygen <=> Iminoglycine + Hydrogen peroxide (R07463, EC 1.4.3.19). Catalysed by glycine oxidase: C7H73_11890.
4) 1-Deoxy-D-xylulose 5-phosphate + Iminoglycine + Thiocarboxy-[sulfur-carrier protein] => 2-[(2R,5Z)-2-Carboxy-4-methylthiazol-5(2H)-ylidene]ethyl phosphate. 1-Deoxy-D-xylulose 5-phosphate + Iminoglycine + Thiocarboxy-[sulfur-carrier protein] <=> 2-[(2R,5Z)-2-Carboxy-4-methylthiazol-5(2H)-ylidene]ethyl phosphate + Sulfur-carrier protein + 2 H2O (R10247, EC 2.8.1.10). Catalysed by thiazole synthase: C7H73_11900.
5) 2-[(2R,5Z)-2-Carboxy-4-methylthiazol-5(2H)-ylidene]ethyl phosphate => 2-(2-Carboxy-4-methylthiazol-5-yl)ethyl phosphate. Reaction R09977. No gene is listed for this step.
6) New starting compound: Aminoimidazole ribotide => 4-Amino-2-methyl-5-(phosphooxymethyl)pyrimidine. Aminoimidazole ribotide + S-Adenosyl-L-methionine <=> 4-Amino-2-methyl-5-(phosphooxymethyl)pyrimidine + 5'-Deoxyadenosine + L-Methionine + Formate + CO (R03472, EC 4.1.99.17). Catalysed by phosphomethylpyrimidine synthase: C7H73_04235.
7) 4-Amino-2-methyl-5-(phosphooxymethyl)pyrimidine => 4-Amino-5-hydroxymethyl-2-methylpyrimidine diphosphate. ATP + 4-Amino-2-methyl-5-(phosphooxymethyl)pyrimidine <=> ADP + 4-Amino-5-hydroxymethyl-2-methylpyrimidine diphosphate (R04509, EC 2.7.4.7). Catalysed by hydroxymethylpyrimidine/phosphomethylpyrimidine kinase: thiD (C7H73_11885), C7H73_04515.
8) 4-Amino-5-hydroxymethyl-2-methylpyrimidine diphosphate + 2-(2-Carboxy-4-methylthiazol-5-yl)ethyl phosphate => Thiamin monophosphate. 4-Amino-5-hydroxymethyl-2-methylpyrimidine diphosphate + 2-(2-Carboxy-4-methylthiazol-5-yl)ethyl phosphate <=> Thiamin monophosphate + Diphosphate + CO2 (R10712, EC 2.5.1.3). Catalysed by thiamine-phosphate pyrophosphorylase: C7H73_11905.
9) Thiamin monophosphate => Thiamin diphosphate. ATP + Thiamin monophosphate <=> ADP + Thiamin diphosphate (R00617, EC 2.7.4.16). Catalysed by thiamine-monophosphate kinase: thiL (C7H73_01515).

Thiamine salvage pathway, HMP/HET => TMP (module M00899, partly present)
1) 5-(2-Hydroxyethyl)-4-methylthiazole => 4-Methyl-5-(2-phosphooxyethyl)thiazole. Reaction R04448. No gene is listed for this step.
2) New starting compound: 4-Amino-5-hydroxymethyl-2-methylpyrimidine => 4-Amino-2-methyl-5-(phosphooxymethyl)pyrimidine. ATP + 4-Amino-5-hydroxymethyl-2-methylpyrimidine <=> ADP + 4-Amino-2-methyl-5-(phosphooxymethyl)pyrimidine (R03471, EC 2.7.1.49). Catalysed by hydroxymethylpyrimidine/phosphomethylpyrimidine kinase: thiD, C7H73_04515.
3) 4-Amino-2-methyl-5-(phosphooxymethyl)pyrimidine => 4-Amino-5-hydroxymethyl-2-methylpyrimidine diphosphate. Reaction R04509 (thiD, C7H73_04515), as in step 7 of module M00895.
4) 4-Amino-5-hydroxymethyl-2-methylpyrimidine diphosphate + 4-Methyl-5-(2-phosphooxyethyl)thiazole => Thiamin monophosphate. 4-Amino-5-hydroxymethyl-2-methylpyrimidine diphosphate + 4-Methyl-5-(2-phosphooxyethyl)thiazole <=> Diphosphate + Thiamin monophosphate (R03223, EC 2.5.1.3). Catalysed by thiamine-phosphate pyrophosphorylase: C7H73_11905.

Further reactions
- Thiamin monophosphate => Thiamine. Thiamin monophosphate + H2O <=> Thiamine + Orthophosphate (R02135, EC 3.1.3.100). Catalysed by ribosome biogenesis GTPase / thiamine phosphate phosphatase: rsgA (C7H73_05510).
- Thiamin diphosphate => Thiamin monophosphate. Thiamin diphosphate + H2O <=> Thiamin monophosphate + Orthophosphate (R00615, EC 3.6.1.-). Catalysed by ribosome biogenesis GTPase / thiamine phosphate phosphatase: rsgA.
- Thiamin diphosphate => Thiamin triphosphate. Thiamin diphosphate + ADP <=> Thiamin triphosphate + AMP (R11319, EC 2.7.4.3). Catalysed by adenylate kinase: C7H73_10595.
- D-Glyceraldehyde 3-phosphate + Pyruvate => 1-Deoxy-D-xylulose 5-phosphate. Pyruvate + D-Glyceraldehyde 3-phosphate <=> 1-Deoxy-D-xylulose 5-phosphate + CO2 (R05636, EC 2.2.1.7). Catalysed by 1-deoxy-D-xylulose-5-phosphate synthase: C7H73_12685.
- [Enzyme]-cysteine + L-Cysteine => [Enzyme]-S-sulfanylcysteine. [Enzyme]-cysteine + L-Cysteine <=> [Enzyme]-S-sulfanylcysteine + L-Alanine (R07460, EC 2.8.1.7). Catalysed by cysteine desulfurase: C7H73_10265.
